Tetrahydrofolate interconversion in Acidithiobacillus ferrooxidans ATCC 23270

Class: One-carbon metabolism. Proteins placed by automatic annotation (unreviewed entries).

Member: methylenetetrahydrofolate reductase (NADH) (EC 1.5.1.54); methylenetetrahydrofolate reductase [NAD(P)H] (EC 1.5.1.20). Genes: metF (AFE_0535, B7J554)
  (6S)-5-methyl-5,6,7,8-tetrahydrofolate + NAD(+) = (6R)-5,10-methylene-5,6,7,8-tetrahydrofolate + NADH + H(+) [RHEA:19821]
